Organism: Arabidopsis thaliana
Source: MapMan bin assignment (MapMan store resource 532)

Genes assigned to this bin (2):
- EBF2 (EIN3-binding F box protein 2)
- EBF1 (EIN3-binding F box protein 1)

MapMan bin: Phytohormone action > ethylene > perception and signal transduction > EIN3 transcription factor activity > substrate(EIN3) adaptor of regulatory SCF ubiquitin ligase (EBF)
Identifier: 11.5.2.8.2
Parent bin: Phytohormone action > ethylene > perception and signal transduction > EIN3 transcription factor activity
